Pathway: Chloroalkane and chloroalkene degradation - Chelativorans sp. AA-79
KEGG pathway chea00625
Organism: Chelativorans sp. AA-79 (Prokaryotes > Bacteria > Alphaproteobacteria > Chelativorans)
The steps and any description are KEGG's general ones. This genome's genes are matched to them by orthology.
Class: Metabolism > Xenobiotics biodegradation and metabolism

Reactions:
- Chloroacetaldehyde => Chloroacetic acid. Chloroacetaldehyde + NAD+ + H2O <=> Chloroacetic acid + NADH + H+ (R05286, EC 1.2.1.3). Catalysed by aldehyde dehydrogenase (NAD+): PVE73_22225, PVE73_22615, PVE73_23460.
- Chloroacetic acid => Glycolate. Chloroacetic acid + H2O <=> Glycolate + Hydrochloric acid (R05287, EC 3.8.1.2). Catalysed by 2-haloacid dehalogenase: PVE73_16865, PVE73_17130.
- trans-3-Chloro-2-propene-1-ol => trans-3-Chloroallyl aldehyde. trans-3-Chloro-2-propene-1-ol + NAD+ <=> trans-3-Chloroallyl aldehyde + NADH + H+ (R05233, EC 1.1.1.1). Catalysed by alcohol dehydrogenase: PVE73_11195; S-(hydroxymethyl)glutathione dehydrogenase / alcohol dehydrogenase: PVE73_05620.
- trans-3-Chloroallyl aldehyde => trans-3-Chloroacrylic acid. trans-3-Chloroallyl aldehyde + H2O <=> trans-3-Chloroacrylic acid + 2 H+ (R05237, EC 1.2.1.3). Catalysed by aldehyde dehydrogenase (NAD+): PVE73_22225, PVE73_22615, PVE73_23460.
- cis-3-Chloro-2-propene-1-ol => cis-3-Chloroallyl aldehyde. cis-3-Chloro-2-propene-1-ol + NAD+ <=> cis-3-Chloroallyl aldehyde + NADH + H+ (R05234, EC 1.1.1.1). Catalysed by alcohol dehydrogenase: PVE73_11195; S-(hydroxymethyl)glutathione dehydrogenase / alcohol dehydrogenase: PVE73_05620.
- cis-3-Chloroallyl aldehyde => cis-3-Chloroacrylic acid. cis-3-Chloroallyl aldehyde + H2O <=> cis-3-Chloroacrylic acid + 2 H+ (R05238, EC 1.2.1.3). Catalysed by aldehyde dehydrogenase (NAD+): PVE73_22225, PVE73_22615, PVE73_23460.

Compounds on the reference map, across all species:
CO2; Acetyl-CoA; Glyoxylate; Formate; Formaldehyde; Acetaldehyde; Glycolate; Oxalate; 3-Oxopropanoate; CO; Ethylene glycol; Acetylene; Dichloromethane; Ethylene; Ethylene oxide; trans-1,3-Dichloropropene; cis-1,3-Dichloropropene; trans-3-Chloro-2-propene-1-ol; cis-3-Chloro-2-propene-1-ol; trans-3-Chloroallyl aldehyde; trans-3-Chloroacrylic acid; cis-3-Chloroacrylic acid; 1,2-Dichloroethane; 2-Chloroethanol; Chloroacetaldehyde; Chloroacetic acid; Tetrachloroethene; Trichloroethene; trans-1,2-Dichloroethene; cis-1,2-Dichloroethene; Vinyl chloride; Trichloroethanol; TCE epoxide; Dichloroacetate; Trichloroacetate; Chloral; cis-3-Chloroallyl aldehyde; 1,1,1-Trichloroethane; 1,1-Dichloroethane; Chloroethane; Chloroethylene oxide; 2-Hydroxyethyl-CoM; 2-Chloro-2-hydroxyethyl-CoM

Related pathways:
- Pyruvate metabolism; Glyoxylate and dicarboxylate metabolism; Methane metabolism
